4-amino-2-methyl-5-diphosphomethylpyrimidine biosynthesis II in Scytosiphon promiscuus
Subsystem of fwgem Scytosiphon promiscuus MALE, a genome-scale metabolic model of Scytosiphon promiscuus. It holds 5 reactions and 9 genes.

1. ATP:pyridoxal 5'-phosphotransferase
   ATP + pyridoxine -> H+ + ADP + pyridoxine 5'-phosphate  (cytosol)
   Genes: S_promiscuus_M_contig50_15072_1

2. Pyridoxine 5-phosphate:oxygen oxidoreductase (deaminating)
   dioxygen + pyridoxine 5'-phosphate -> hydrogen peroxide + pyridoxal 5'-phosphate  (cytosol)
   Genes: (S_promiscuus_M_contig32_10326_1) or (S_promiscuus_M_contig1_655_1) or (S_promiscuus_M_contig9_19087_1) or (S_promiscuus_M_contig36_11061_1) or (S_promiscuus_M_contig23_6877_1) or (S_promiscuus_M_contig9_19087_1 and S_promiscuus_M_contig36_11061_1)

3. Pyridoxine:NADP+ 4-oxidoreductase
   NADP+ + pyridoxine <-> H+ + NADPH + pyridoxal  (cytosol)
   Genes: (S_promiscuus_M_contig1_572_1) or (S_promiscuus_M_contig4_12582_1)

4. ATP:pyridoxal 5'-phosphotransferase
   pyridoxal + ATP -> pyridoxal 5'-phosphate + H+ + ADP  (cytosol)
   Genes: S_promiscuus_M_contig50_15072_1

5. ATP:4-amino-2-methyl-5-phosphomethylpyrimidine phosphotransferase
   4-amino-2-methyl-5-(phosphooxymethyl)pyrimidine + ATP -> 4-amino-2-methyl-5-(diphosphooxymethyl)pyrimidine + ADP  (cytosol)
   Genes: S_promiscuus_M_contig3_9100_1

Genes: S_promiscuus_M_contig50_15072_1, S_promiscuus_M_contig32_10326_1, S_promiscuus_M_contig1_655_1, S_promiscuus_M_contig9_19087_1, S_promiscuus_M_contig36_11061_1, S_promiscuus_M_contig23_6877_1, S_promiscuus_M_contig1_572_1, S_promiscuus_M_contig4_12582_1, S_promiscuus_M_contig3_9100_1